One carbon pool by folate - Chelatococcus daeguensis
KEGG pathway cdq00670
Organism: Chelatococcus daeguensis (Prokaryotes > Bacteria > Alphaproteobacteria > Chelatococcus)
Genes are placed on KEGG's reference pathway by orthology. The organism may not use every step.
Class: Metabolism > Metabolism of cofactors and vitamins

C1-unit interconversion, prokaryotes (module M00140, partly present)
1) Tetrahydrofolate <=> 5,10-Methylenetetrahydrofolate. 5,10-Methylenetetrahydrofolate + Glycine + H2O <=> Tetrahydrofolate + L-Serine (R00945, EC 2.1.2.1). Catalysed by glycine hydroxymethyltransferase: glyA (BOQ54_08095).
2) 5,10-Methylenetetrahydrofolate <=> 5,10-Methenyltetrahydrofolate. 5,10-Methylenetetrahydrofolate + NADP+ <=> 5,10-Methenyltetrahydrofolate + NADPH (R01220, EC 1.5.1.5). Catalysed by methylenetetrahydrofolate dehydrogenase (NADP+) / methenyltetrahydrofolate cyclohydrolase: BOQ54_02015.
3) 5,10-Methenyltetrahydrofolate <=> 10-Formyltetrahydrofolate. 5,10-Methenyltetrahydrofolate + H2O <=> 10-Formyltetrahydrofolate + H+ (R01655, EC 3.5.4.9). Catalysed by methylenetetrahydrofolate dehydrogenase (NADP+) / methenyltetrahydrofolate cyclohydrolase: BOQ54_02015.
4) 10-Formyltetrahydrofolate <=> Tetrahydrofolate. Reaction R00943. No gene is listed for this step.

Further reactions
* 5-Methyltetrahydrofolate <=> Tetrahydrofolate. 5-Methyltetrahydrofolate + L-Homocysteine <=> Tetrahydrofolate + L-Methionine (R00946, EC 2.1.1.13). Catalysed by 5-methyltetrahydrofolate--homocysteine methyltransferase: BOQ54_12745.
* Tetrahydrofolate <=> 5,10-Methylenetetrahydrofolate. [Protein]-S8-aminomethyldihydrolipoyllysine + Tetrahydrofolate <=> Dihydrolipoylprotein + 5,10-Methylenetetrahydrofolate + Ammonia (R04125, EC 2.1.2.10). Catalysed by glycine cleavage system T protein (aminomethyltransferase): gcvT (BOQ54_05725).
* 5,10-Methylenetetrahydrofolate <=> Dihydrofolate. dUMP + 5,10-Methylenetetrahydrofolate <=> Dihydrofolate + dTMP (R02101, EC 2.1.1.45). Catalysed by thymidylate synthase: BOQ54_12515.
* Dihydrofolate <=> Tetrahydrofolate. Tetrahydrofolate + NAD+ <=> Dihydrofolate + NADH + H+ (R00936, EC 1.5.1.3). Catalysed by dihydrofolate reductase: BOQ54_12505.
* Dihydrofolate <=> Tetrahydrofolate. Tetrahydrofolate + NADP+ <=> Dihydrofolate + NADPH + H+ (R00939, EC 1.5.1.3). Catalysed by dihydrofolate reductase: BOQ54_12505.
* 5,10-Methylenetetrahydrofolate => 5-Methyltetrahydrofolate. 5-Methyltetrahydrofolate + NAD+ <=> 5,10-Methylenetetrahydrofolate + NADH + H+ (R07168, EC 1.5.1.54). Catalysed by methylenetetrahydrofolate reductase (NADH): BOQ54_12750.
* 5,10-Methenyltetrahydrofolate => Folinic acid. Folinic acid <=> 5,10-Methenyltetrahydrofolate + H2O (R02300, EC 2.1.2.10). Catalysed by glycine cleavage system T protein (aminomethyltransferase): gcvT.
* Folinic acid => 5,10-Methenyltetrahydrofolate. ATP + Folinic acid + H+ <=> ADP + Orthophosphate + 5,10-Methenyltetrahydrofolate (R02301, EC 6.3.3.2). Catalysed by 5-formyltetrahydrofolate cyclo-ligase: BOQ54_13810.
* 5,10-Methenyltetrahydrofolate => Tetrahydrofolate. 5'-Phosphoribosylglycinamide + 5,10-Methenyltetrahydrofolate + H2O <=> 5'-Phosphoribosyl-N-formylglycinamide + Tetrahydrofolate (R04326, EC 2.1.2.2). Catalysed by phosphoribosylglycinamide formyltransferase 1: BOQ54_10515.
* 10-Formyltetrahydrofolate => Tetrahydrofolate. 10-Formyltetrahydrofolate + H2O <=> Formate + Tetrahydrofolate (R00944, EC 3.5.1.10). Catalysed by formyltetrahydrofolate deformylase: BOQ54_10970.
* 10-Formyltetrahydrofolate => Tetrahydrofolate. L-Methionyl-tRNA + 10-Formyltetrahydrofolate <=> Tetrahydrofolate + N-Formylmethionyl-tRNA (R03940, EC 2.1.2.9). Catalysed by methionyl-tRNA formyltransferase: BOQ54_16040.
* 10-Formyltetrahydrofolate <=> Tetrahydrofolate. 10-Formyltetrahydrofolate + 5'-Phosphoribosylglycinamide <=> Tetrahydrofolate + 5'-Phosphoribosyl-N-formylglycinamide (R04325, EC 2.1.2.2). Catalysed by phosphoribosylglycinamide formyltransferase 1: BOQ54_10515.
* 10-Formyltetrahydrofolate <=> Tetrahydrofolate. 10-Formyltetrahydrofolate + 1-(5'-Phosphoribosyl)-5-amino-4-imidazolecarboxamide <=> Tetrahydrofolate + 1-(5'-Phosphoribosyl)-5-formamido-4-imidazolecarboxamide (R04560, EC 2.1.2.3). Catalysed by phosphoribosylaminoimidazolecarboxamide formyltransferase / IMP cyclohydrolase: BOQ54_02105.
* Folate => Tetrahydrofolate. Tetrahydrofolate + 2 NAD+ <=> Folate + 2 NADH + 2 H+ (R00937, EC 1.5.1.3). Catalysed by dihydrofolate reductase: BOQ54_12505.
* Folate => Tetrahydrofolate. Tetrahydrofolate + 2 NADP+ <=> Folate + 2 NADPH + 2 H+ (R00940, EC 1.5.1.3). Catalysed by dihydrofolate reductase: BOQ54_12505.
* Folate <=> Dihydrofolate. Dihydrofolate + NAD+ <=> Folate + NADH + H+ (R02235, EC 1.5.1.3). Catalysed by dihydrofolate reductase: BOQ54_12505.
* Folate <=> Dihydrofolate. Dihydrofolate + NADP+ <=> Folate + NADPH + H+ (R02236, EC 1.5.1.3). Catalysed by dihydrofolate reductase: BOQ54_12505.

Modules complete in this genome
* Glycine cleavage system (M00621)
